thiosulfate disproportionation III (rhodanese)

Organism: Oryza sativa japonica Nipponbare
Source: RiceCyc 3.0 (computationally predicted pathway/genome database)

Reaction steps:
1. thiosulfate + hydrogen cyanide => sulfite + thiocyanate (EC 2.8.1.1; THIOSULFATE-SULFURTRANSFERASE-RXN)
   enzyme: thiosulfate transferase, putative, expressed, encoded by LOC_Os02g07044.1 (LOC_OS02G07044.1)
   enzyme: thiosulfate sulfurtransferase, encoded by LOC_Os12g41500.1 (LOC_OS12G41500.1)

Genes (2): LOC_Os02g07044.1, LOC_Os12g41500.1

Identifier: PWY-5350
Pathway class: Thiosulfate disproportionation
Expected taxonomic range: Bacteria; Eukaryota
Evidence: computational
